# Galactose metabolism - Methanosarcina thermophila TM-1
KEGG pathway mthr00052
Organism: Methanosarcina thermophila TM-1 (Prokaryotes > Archaea > Methanobacteriota > Methanosarcina)
Derived from the reference map by orthology, which does not show that the pathway is active here.
Class: Metabolism > Carbohydrate metabolism

Galactose degradation, Leloir pathway, galactose => alpha-D-glucose-1P (module M00632, partly present)
Step 1: D-Galactose => alpha-D-Galactose. Reaction R10619. No gene is listed for this step.
Step 2: alpha-D-Galactose => alpha-D-Galactose 1-phosphate. Reaction R01092. No gene is listed for this step.
Step 3: alpha-D-Galactose 1-phosphate + UDP-glucose <=> UDP-alpha-D-galactose + D-Glucose 1-phosphate. UDP-glucose + alpha-D-Galactose 1-phosphate <=> D-Glucose 1-phosphate + UDP-alpha-D-galactose (R00955, EC 2.7.7.12). Catalysed by UDPglucose--hexose-1-phosphate uridylyltransferase: MSTHT_2430.
Step 4: UDP-alpha-D-galactose <=> UDP-glucose. UDP-glucose <=> UDP-alpha-D-galactose (R00291, EC 5.1.3.2). Catalysed by UDP-glucose 4-epimerase: MSTHT_1676, MSTHT_1698.

Further reactions
* D-Glucose 1-phosphate <=> UDP-glucose. UTP + D-Glucose 1-phosphate <=> Diphosphate + UDP-glucose (R00289, EC 2.7.7.9). Catalysed by UTP--glucose-1-phosphate uridylyltransferase: MSTHT_1699.
* D-Glucose 1-phosphate <=> alpha-D-Glucose 6-phosphate (R00959, EC 5.4.2.2). Catalysed by phosphomannomutase / phosphoglucomutase: MSTHT_2044.
